One subsystem of EMBL GEMs Tessaracoccus lapidicaptus IPBSL 7, a genome-scale metabolic model of Tessaracoccus lapidicaptus IPBSL 7: 4 reactions and 6 genes.
The model file names no subsystems; reactions are grouped by the subsystem or pathway that their identifiers have in BiGG, VMH, KEGG or MetaCyc, so a group may be only a fragment of its pathway.

- 2-Oxoglutarate + CoA + H+ + Oxidized ferredoxin => CO2 + Succinyl-CoA + Reduced ferredoxin in the cytosol. 2-oxoglutarate synthase (rev) (EC 1.2.7.3), no gene assigned.
- ATP + Bicarbonate + Pyruvate => ADP + H+ + Oxaloacetate + Phosphate in the cytosol. Pyruvate carboxylase (EC 6.4.1.1), encoded by WP_068751508.1 or WP_078919549.1 or WP_078919953.1 or (WP_068751540.1 and WP_078919953.1).
- NAD+ + Dihydrolipoamide => H+ + NADH + Lipoamide in the cytosol. Pyruvate dehydrogenase (dihydrolipoamide dehydrogenase) reversible (EC 1.8.1.4), encoded by WP_068749400.1 or WP_068751429.1.
- 2-Oxoglutarate + H+ + Lipoamide <=> CO2 + S Succinyldihydrolipoamide in the cytosol. Oxoglutarate dehydrogenase (lipoamide) (EC 1.2.4.2), no gene assigned.

Subsystem: TCA cycle